Entner-Doudoroff pathway in Inquilinus limosus

Class: Carbohydrate metabolism. Proteins placed by automatic annotation (unreviewed entries).

Member: phosphogluconate dehydratase (EC 4.2.1.12). Genes: edd (BWR60_23315, A0A211ZHS5)
  6-phospho-D-gluconate = 2-dehydro-3-deoxy-6-phospho-D-gluconate + H2O [RHEA:17277]
